Organism: Flavivirga rizhaonensis. Proteins placed by automatic annotation (unreviewed entries).

Other members. Genes: efp (EM932_04060, A0A4S1E098)

Pathway: polypeptide chain elongation (protein biosynthesis) in Flavivirga rizhaonensis.
